Inorganic Ion Transport and Metabolism in Dichelobacter nodosus VCS1703A
Subsystem of EMBL GEMs Dichelobacter nodosus VCS1703A, a genome-scale metabolic model of Dichelobacter nodosus VCS1703A. It holds 21 reactions and 9 genes.
The model file names no subsystems; reactions are grouped by the subsystem or pathway that their identifiers have in BiGG, VMH, KEGG or MetaCyc, so a group may be only a fragment of its pathway.

reaction | equation | compartment | EC | gene rule | PMID
Calcium / sodium antiporter (1:1) | Calcium [cytosol] + Sodium [periplasm] <-> Sodium [cytosol] + Calcium [periplasm] | several | - | DNO_RS05485 [WP_012031415_1] | -
Chloride transport out via proton antiport (2:1) (periplasm) | H+ [cytosol] + 2 Chloride [periplasm] -> 2 Chloride [cytosol] + H+ [periplasm] | several | - | WP_012030737.1 | -
Cobalt (Co+2) transport out via proton antiport (periplasm) | Co2+ [cytosol] + H+ [periplasm] -> H+ [cytosol] + Co2+ [periplasm] | several | - | WP_041729496.1 | -
Copper transport in via permease (no H+) | Cu2+ [periplasm] -> Cu2+ [cytosol] | several | - | - | -
Hydrogen sulfide oxidation | Hydrogen sulfide + 2 O2 -> 2 H+ + Sulfate | cytosol | - | - | -
Potassium transport in via proton symport (periplasm) | H+ [periplasm] + Potassium [periplasm] -> H+ [cytosol] + Potassium [cytosol] | several | - | DNO_RS02835 [WP_012030915_1] | -
Magnesium (Mg+2) ABC transporter (ubtake, periplasm) | ATP [cytosol] + H2O [cytosol] + Magnesium [periplasm] -> ADP [cytosol] + H+ [cytosol] + Magnesium [cytosol] + Phosphate [cytosol] | several | 3.6.3.2 | mgtE [WP_012031120_1] | -
Manganese (Mn+2) transport out via proton antiport (periplasm) | Mn2+ [cytosol] + H+ [periplasm] -> H+ [cytosol] + Mn2+ [periplasm] | several | - | WP_041729496.1 | -
Sodium transport out via proton antiport (cytoplasm to periplasm) | Sodium [cytosol] + H+ [periplasm] -> H+ [cytosol] + Sodium [periplasm] | several | - | DNO_RS05715 [WP_012031461_1] | -
Ammonia reversible transport (periplasm) | Ammonium [periplasm] <-> Ammonium [cytosol] | several | - | none (spontaneous) | -
Nickle (Ni+2) transport out via proton antiport (periplasm) | Nickel [cytosol] + H+ [periplasm] -> H+ [cytosol] + Nickel [periplasm] | several | - | WP_041729496.1 | -
Nitrate transport in via nitrite antiport (periplasm) | Nitrite [cytosol] + Nitrate [periplasm] -> Nitrate [cytosol] + Nitrite [periplasm] | several | - | - | -
Salmochelin S4 Fe III transport via ABC system periplasm | ATP [cytosol] + H2O [cytosol] + Salmochelin-S4-Fe-III [periplasm] -> ADP [cytosol] + H+ [cytosol] + Phosphate [cytosol] + Salmochelin-S4-Fe-III [cytosol] | several | - | - | -
Salmochelin S4 Fe III reduction Fe III unloading | Reduced riboflavin + 2 Salmochelin-S4-Fe-III -> 2 Fe2+ + 2 H+ + Riboflavin + 2 Salmochelin-S4 | cytosol | - | - | -
Iron (Fe+2) transport out via proton antiport (periplasm) | Fe2+ [cytosol] + H+ [periplasm] -> H+ [cytosol] + Fe2+ [periplasm] | several | - | WP_041729496.1 | -
Salmochelin S4 transport secretion periplasm | H+ [periplasm] + Salmochelin-S4 [periplasm] -> H+ [cytosol] + Salmochelin-S4 [extracellular space] | several | - | - | -
Sulfate transport in via proton symport (periplasm to cytoplasm) | H+ [periplasm] + Sulfate [periplasm] -> H+ [cytosol] + Sulfate [cytosol] | several | - | - | -
Cadmium (Cd+2) transport out via proton antiport (periplasm) | Cadmium [cytosol] + H+ [periplasm] -> H+ [cytosol] + Cadmium [periplasm] | several | - | WP_041729496.1 | -
Cadmium (+2) transport in via permease (no H+) | Cadmium [periplasm] -> Cadmium [cytosol] | several | - | - | -
Zinc (Zn+2) transport out via proton antiport (periplasm) | Zinc [cytosol] + H+ [periplasm] -> H+ [cytosol] + Zinc [periplasm] | several | - | WP_041729496.1 | -
Zinc (Zn+2) transport via ABC system (periplasm) | ATP [cytosol] + H2O [cytosol] + Zinc [periplasm] -> ADP [cytosol] + H+ [cytosol] + Phosphate [cytosol] + Zinc [cytosol] | several | 3.6.3.5 | DNO_RS01720 [WP_012030697_1] and DNO_RS01725 [WP_012030698_1] and DNO_RS04390 [WP_012031205_1] | -

Genes: DNO_RS05485, WP_041729496.1, WP_012030737.1, DNO_RS02835, mgtE, DNO_RS05715, DNO_RS01720, DNO_RS01725, DNO_RS04390